ribose 5-phosphate isomerase deficiency pathway
Sus scrofa, Rat Genome Database Pathway Ontology annotations

A disorder due to alteration in the pentose phosphate metabolic pathway.

Identifier: PW:0001704
Parent terms: is a inborn error of carbohydrate metabolism pathway
Evidence codes: ISO sequence orthology

Genes annotated directly: ISO from SMPDB (15):
RBKS, PGLS, RPE, PGM1, PFKL, RPIA, TALDO1, LOC146404448, PRPS1L1, TKT, DERA, FBP1, PGD, G6PD, GPI
